IMP biosynthesis via de novo pathway in Segnochrobactrum spirostomi

Class: Purine metabolism. Proteins placed by automatic annotation (unreviewed entries).

Sub-pathway: IMP from 5-formamido-1-(5-phospho-D-ribosyl)imidazole-4-carboxamide
Step 1 of 1: IMP cyclohydrolase (EC 3.5.4.10); phosphoribosylaminoimidazolecarboxamide formyltransferase (EC 2.1.2.3). Genes: purH (F0357_12490, A0A6A7Y2W3)
  IMP + H2O = 5-formamido-1-(5-phospho-D-ribosyl)imidazole-4-carboxamide [RHEA:18445]
  (6R)-10-formyltetrahydrofolate + 5-amino-1-(5-phospho-beta-D-ribosyl)imidazole-4-carboxamide = 5-formamido-1-(5-phospho-D-ribosyl)imidazole-4-carboxamide + (6S)-5,6,7,8-tetrahydrofolate [RHEA:22192]

Sub-pathway: N(1)-(5-phospho-D-ribosyl)glycinamide from 5-phospho-alpha-D-ribose 1-diphosphate
Step 1 of 2: amidophosphoribosyltransferase (EC 2.4.2.14). Genes: purF (F0357_01080, A0A6A7XYU1)
  5-phospho-beta-D-ribosylamine + L-glutamate + diphosphate = 5-phospho-alpha-D-ribose 1-diphosphate + L-glutamine + H2O [RHEA:14905]
Step 2 of 2: phosphoribosylamine--glycine ligase (EC 6.3.4.13). Genes: purD (F0357_14830, A0A6A7Y433)
  5-phospho-beta-D-ribosylamine + glycine + ATP = N(1)-(5-phospho-beta-D-ribosyl)glycinamide + ADP + phosphate + H(+) [RHEA:17453]

Sub-pathway: N(2)-formyl-N(1)-(5-phospho-D-ribosyl)glycinamide from N(1)-(5-phospho-D-ribosyl)glycinamide (10-formyl THF route)
Step 1 of 1: phosphoribosylglycinamide formyltransferase 1 (EC 2.1.2.2). Genes: purN (F0357_00270, A0A6A7XYD9)
  N(1)-(5-phospho-beta-D-ribosyl)glycinamide + (6R)-10-formyltetrahydrofolate = N(2)-formyl-N(1)-(5-phospho-beta-D-ribosyl)glycinamide + (6S)-5,6,7,8-tetrahydrofolate + H(+) [RHEA:15053]

Sub-pathway: 5-amino-1-(5-phospho-D-ribosyl)imidazole from N(2)-formyl-N(1)-(5-phospho-D-ribosyl)glycinamide
Step 1 of 2: phosphoribosylformylglycinamidine synthase (EC 6.3.5.3). Genes: purS (F0357_15360, A0A6A7Y4D0), purL (F0357_15330, A0A6A7Y7L5)
  N(2)-formyl-N(1)-(5-phospho-beta-D-ribosyl)glycinamide + L-glutamine + ATP + H2O = 2-formamido-N(1)-(5-O-phospho-beta-D-ribosyl)acetamidine + L-glutamate + ADP + phosphate + H(+) [RHEA:17129]
Step 1 of 2: phosphoribosylformylglycinamidine synthase (EC 6.3.5.3); glutaminase (EC 3.5.1.2). Genes: purQ (F0357_15355, A0A6A7Y4C9)
  N(2)-formyl-N(1)-(5-phospho-beta-D-ribosyl)glycinamide + L-glutamine + ATP + H2O = 2-formamido-N(1)-(5-O-phospho-beta-D-ribosyl)acetamidine + L-glutamate + ADP + phosphate + H(+) [RHEA:17129]
  L-glutamine + H2O = L-glutamate + NH4(+) [RHEA:15889]
Step 2 of 2: phosphoribosylformylglycinamidine cyclo-ligase (EC 6.3.3.1). Genes: purM (F0357_00275, A0A6A7XXT0)
  2-formamido-N(1)-(5-O-phospho-beta-D-ribosyl)acetamidine + ATP = 5-amino-1-(5-phospho-beta-D-ribosyl)imidazole + ADP + phosphate + H(+) [RHEA:23032]

Sub-pathway: 5-amino-1-(5-phospho-D-ribosyl)imidazole-4-carboxylate from 5-amino-1-(5-phospho-D-ribosyl)imidazole (N5-CAIR route)
Step 1 of 2: 5-(carboxyamino)imidazole ribonucleotide synthase (EC 6.3.4.18). Genes: purK (F0357_07265, A0A6A7Y1C7)
  5-amino-1-(5-phospho-beta-D-ribosyl)imidazole + hydrogencarbonate + ATP = 5-carboxyamino-1-(5-phospho-D-ribosyl)imidazole + ADP + phosphate + 2 H(+) [RHEA:19317]
Step 2 of 2: 5-(carboxyamino)imidazole ribonucleotide mutase (EC 5.4.99.18). Genes: purE (F0357_07260, A0A6A7Y135)
  5-carboxyamino-1-(5-phospho-D-ribosyl)imidazole + H(+) = 5-amino-1-(5-phospho-D-ribosyl)imidazole-4-carboxylate [RHEA:13193]

Sub-pathway: 5-amino-1-(5-phospho-D-ribosyl)imidazole-4-carboxamide from 5-amino-1-(5-phospho-D-ribosyl)imidazole-4-carboxylate
Step 1 of 2: phosphoribosylaminoimidazolesuccinocarboxamide synthase (EC 6.3.2.6). Genes: purC (F0357_15365, A0A6A7Y5K9)
  5-amino-1-(5-phospho-D-ribosyl)imidazole-4-carboxylate + L-aspartate + ATP = (2S)-2-[5-amino-1-(5-phospho-beta-D-ribosyl)imidazole-4-carboxamido]succinate + ADP + phosphate + 2 H(+) [RHEA:22628]
Step 2 of 2: adenylosuccinate lyase (EC 4.3.2.2). Genes: F0357_17190 (A0A6A7Y583)
  N(6)-(1,2-dicarboxyethyl)-AMP = fumarate + AMP [RHEA:16853]
  (2S)-2-[5-amino-1-(5-phospho-beta-D-ribosyl)imidazole-4-carboxamido]succinate = 5-amino-1-(5-phospho-beta-D-ribosyl)imidazole-4-carboxamide + fumarate [RHEA:23920]

Sub-pathway: formate from 10-formyl-5,6,7,8-tetrahydrofolate
Step 1 of 1: formyltetrahydrofolate deformylase (EC 3.5.1.10). Genes: purU (F0357_02150, A0A6A7XYF4)
  (6R)-10-formyltetrahydrofolate + H2O = (6S)-5,6,7,8-tetrahydrofolate + formate + H(+) [RHEA:19833]
